Organism: Homo sapiens

Components:
- TOMM34 (Mitochondrial import receptor subunit TOM34, UniProt Q15785)
- N4BP2 (NEDD4-binding protein 2, UniProt Q86UW6)
- ITPKC (Inositol-trisphosphate 3-kinase C, UniProt Q96DU7)
- MTBP (Mdm2-binding protein, UniProt Q96DY7)
- UHRF2 (E3 ubiquitin-protein ligase UHRF2, UniProt Q96PU4)
- NPAS1 (Neuronal PAS domain-containing protein 1, UniProt Q99742)

hu.MAP: huMAP3_07212.1
Evidence: machine learning method evidence used in automatic assertion (ECO:0008004)

Complex: Predicted complex ITPKC-MTBP-N4BP2-NPAS1 and others
Complex Portal accession: CPX-12911